Protein biosynthesis > cytosolic ribosome > large subunit (LSU) > LSU processome component > ITS1 rRNA removal > NOB1 pre-rRNA processing endonuclease
Ostreococcus lucimarinus, MapMan bin assignment (Mercator4 X4, Ensembl Plants 39)

Identifier: 17.1.1.2.15.3
Parent bin: Protein biosynthesis > cytosolic ribosome > large subunit (LSU) > LSU processome component > ITS1 rRNA removal

Genes assigned to this bin (1):
- OSTLU_41444 (hypothetical protein)
